Organism: Sus scrofa

Inferred computationally, by protein orthology, from the curated human pathway; names of forms and residue numbers follow that pathway's proteins.

Steps, following the curated links (steps without a link are placed after those that make their inputs):

Reaction 1: Peroxisomal uptake of very long-chain fatty acyl CoA
2 H2O [cytosol] + ATP [cytosol] + VLCFA-CoA [cytosol] → ADP [cytosol] + 2 H+ [cytosol] + VLCFA [peroxisomal matrix] + CoA-SH [cytosol]
Catalysed by: ABCD1 homodimer [peroxisomal membrane], ATPase-coupled transmembrane transporter activity (EC 7.2.2)
Where:
  VLCFA-CoA = very long-chain fatty acyl-CoA(4-)
  VLCFA = very long-chain fatty acid anion
  CoA-SH = coenzyme A(4-)
  ABCD1 homodimer = complex of 2 ABCD1
PMID: 22493507, 33500543, 21145416
Next: step 2

Reaction 2: SLC27A2-mediated ligation of peroxisomal fatty acid and CoASH
CoA-SH + ATP(4-) + VLCFA → AMP + PPi + VLCFA-CoA
Takes place in: peroxisomal matrix
Catalysed by: SLC27A2 [peroxisomal membrane], very long-chain fatty acid-CoA ligase activity
PMID: 10198260
Next: step 3

Reaction 3: ACOX1 oxidizes C26:0 CoA
C26:0 CoA + O2 → H2O2 + trans-2-hexacosenoyl-CoA
Takes place in: peroxisomal matrix
Catalysed by: ACOX1 dimer, acyl-CoA oxidase activity (EC 1.3.3.6)
Where:
  C26:0 CoA = hexacosanoyl-CoA(4-)
  ACOX1 dimer = complex of 2 ACOX1:FAD complex
  ACOX1:FAD complex = complex of ACOX1-2, FAD(3-)
PMID: 7876265, 17458872

Reaction 4: EHHADH hydrates trans-2,3-dehydrohexacosanoyl-CoA
H2O + trans-2-hexacosenoyl-CoA → 3-hydroxyhexacosanoyl-CoA
Takes place in: peroxisomal matrix
Catalysed by: EHHADH, 3-hydroxyacyl-CoA dehydratase activity (EC 4.2.1.150, 4.2.1.74)
Where:
  3-hydroxyhexacosanoyl-CoA = (R)-3-hydroxyhexacosanoyl-CoA(4-)
PMID: 486181, 22534643, 15060085, 6798973, 1651711
Next: step 5

Reaction 5: EHHADH dehydrogenates 3-hydroxyhexacosanoyl-CoA
3-hydroxyhexacosanoyl-CoA + NAD → NADH + 3-oxohexacosanoyl-CoA + H+
Takes place in: peroxisomal matrix
Catalysed by: EHHADH, (3S)-3-hydroxyacyl-CoA dehydrogenase (NAD+) activity (EC 1.1.1.35)
PMID: 486181, 22534643, 15060085, 6798973, 1651711
Next: step 6
Leads on, in another pathway, to: MDH1 reduces OA

Reaction 6: 3-oxohexacosanoyl-CoA + CoA => acetyl-CoA + tetracosanoyl-CoA
CoA-SH + 3-oxohexacosanoyl-CoA → lignoceryl-CoA + Ac-CoA
Takes place in: peroxisomal matrix
Catalysed by: ACAA1, acetyl-CoA C-acyltransferase activity (EC 2.3.1.16)
Where:
  lignoceryl-CoA = tetracosanoyl-CoA(4-)
  Ac-CoA = acetyl-CoA(4-)
PMID: 1679347
Leads on, in another pathway, to: acetyl-CoA + carnitine => acetylcarnitine + CoASH; acetyl-CoA + H2O => acetate + CoASH + H+

Reaction 7: (3Z)-octenoyl-CoA => (2E)-octenoyl-CoA
3Z-octenoyl-CoA → 2E-octenoyl-CoA
Takes place in: peroxisomal matrix
Catalysed by: ECI2 trimer, delta(3)-delta(2)-enoyl-CoA isomerase activity (EC 5.3.3.8)
Where:
  3Z-octenoyl-CoA = cis-3-octenoyl-CoA(4-)
  2E-octenoyl-CoA = trans-oct-2-enoyl-CoA(4-)
  ECI2 trimer = complex of 3 ECI2
PMID: 10419495, 25515061

Reaction 8: H(+) + malonyl-CoA => acetyl-CoA + CO2
Malonyl-CoA + H+ → Ac-CoA + CO2
Takes place in: peroxisomal matrix
Catalysed by: MLYCD(40-493), malonyl-CoA decarboxylase activity (EC 4.1.1.9)
PMID: 10455107

Reaction 9: DECR2 reduces a (2E,4E)-dienoyl-CoA to a 4,5-saturated-(3E)-enoyl-CoA
NADPH + (2E,4E)-dienoyl-CoA + H+ → NADP+ + 4,5-saturated-(3E)-enoyl-CoA(4-)
Takes place in: peroxisomal matrix
Catalysed by: DECR2 [peroxisomal membrane], trans-2-enoyl-CoA reductase (NADPH) activity (EC 1.3.1.38)
Where:
  (2E,4E)-dienoyl-CoA = trans,trans-2,4-dienoyl-CoA(4-)
  4,5-saturated-(3E)-enoyl-CoA(4-) = 4-saturated-trans-3-enoyl-CoA(4-)
PMID: 22745130, 11514237

Reaction 10: Peroxisomal ACOT4,6,8 hydrolyse MCFA-CoA, LCFA-CoA
MCFA-CoA, LCFA-CoA + H2O → MCFA, LCFA + CoA-SH + H+
Takes place in: peroxisomal matrix
Catalysed by: ACOT4,8, fatty acyl-CoA hydrolase activity (EC 3.1.2.20)
Where:
  MCFA-CoA, LCFA-CoA = any of LCFA-CoA, MCFA-CoA
  LCFA-CoA = long-chain fatty acyl-CoA(4-)
  MCFA-CoA = medium-chain fatty acyl-CoA(4-)
  MCFA, LCFA = any of LCFA, MCFA
  LCFA = long-chain fatty acid anion
  MCFA = medium-chain fatty acid anion
  ACOT4,8 = any of A0A287BCT2, ACOT8
PMID: 11673457, 16940157

Participating genes (10): A0A287BCT2, ABCD1, ACAA1, ACOT8, ACOX1, DECR2, ECI2, EHHADH, MLYCD, SLC27A2

Pathway: Beta-oxidation of very long chain fatty acids
Reactome R-SSC-390247; GO: fatty acid beta-oxidation using acyl-CoA oxidase (GO:0033540)

Parent pathway: Peroxisomal lipid metabolism

PMID: 16756494